CMP phosphorylation

Organism: Quercus lobata
Source: ValleyoakCyc enzyme list, placed on PMN pathways by enzyme name (computationally predicted pathway/genome database)

Identifier: PWY-7205
Pathway class: Pyrimidine Nucleotide Salvage
Part of: superpathway of pyrimidine ribonucleosides salvage
Linked pathways: CMP -> pyrimidine ribonucleosides salvage I
Evidence in the reference record: experimental

Reaction steps:
1. ATP + CMP <=> ADP + CDP (EC 2.7.4.14, 2.7.4.25; RXN-11832)
   enzyme: CMP kinase, encoded by QL04P025819, QL09P019158
2. ATP + CDP => ADP + CTP (EC 2.7.4.6; CDPKIN-RXN)
   no enzyme is linked to this step in the database

Genes (2): QL04P025819, QL09P019158
